L-arabinose degradation via L-ribulose in Dorea phocaeensis

Class: Carbohydrate degradation. Proteins placed by automatic annotation (unreviewed entries).

Sub-pathway: D-xylulose 5-phosphate from L-arabinose (bacterial route)
Step 1 of 3: L-arabinose isomerase (EC 5.3.1.4). Genes: araA (G5A66_10925, A0A850HML5)
  beta-L-arabinopyranose = L-ribulose [RHEA:14821]
